Glycolysis in Saccharopolyspora karakumensis

Class: Carbohydrate degradation. Proteins placed by automatic annotation (unreviewed entries).

Sub-pathway: D-glyceraldehyde 3-phosphate and glycerone phosphate from D-glucose
Step 2 of 4: glucose-6-phosphate isomerase (EC 5.3.1.9). Genes: pgi (E1202_22800, A0A4R5BEI1)
  alpha-D-glucose 6-phosphate = beta-D-fructose 6-phosphate [RHEA:11816]
Step 3 of 4: diphosphate--fructose-6-phosphate 1-phosphotransferase (EC 2.7.1.90). Genes: pfp (E1202_05225, A0A4R5BZN3)
  beta-D-fructose 6-phosphate + diphosphate = beta-D-fructose 1,6-bisphosphate + phosphate + H(+) [RHEA:13613]
Step 3 of 4: 6-phosphofructokinase (EC 2.7.1.11). Genes: pfkA (E1202_11020, A0A4R5BQZ6)
  beta-D-fructose 6-phosphate + ATP = beta-D-fructose 1,6-bisphosphate + ADP + H(+) [RHEA:16109]
Step 4 of 4: fructose-bisphosphate aldolase (EC 4.1.2.13). Genes: fbaA (E1202_01325, A0A4R5BZH7), E1202_11050 (A0A4V2YXJ9)
  beta-D-fructose 1,6-bisphosphate = D-glyceraldehyde 3-phosphate + dihydroxyacetone phosphate [RHEA:14729]

Sub-pathway: D-glyceraldehyde 3-phosphate from glycerone phosphate
Step 1 of 1: triose-phosphate isomerase (EC 5.3.1.1). Genes: tpiA (E1202_22740, A0A4R5BLE4)
  D-glyceraldehyde 3-phosphate = dihydroxyacetone phosphate [RHEA:18585]

Sub-pathway: pyruvate from D-glyceraldehyde 3-phosphate
Step 2 of 5: phosphoglycerate kinase (EC 2.7.2.3). Genes: pgk (E1202_22735, A0A4R5BEH4)
  (2R)-3-phosphoglycerate + ATP = (2R)-3-phospho-glyceroyl phosphate + ADP [RHEA:14801]
Step 3 of 5: phosphoglycerate mutase (2,3-diphosphoglycerate-dependent) (EC 5.4.2.11); phosphoglycerate mutase (2,3-diphosphoglycerate-independent) (EC 5.4.2.12). Genes: gpmA (E1202_02120, A0A4R5BZT8)
  (2R)-2-phosphoglycerate = (2R)-3-phosphoglycerate [RHEA:15901]
Step 4 of 5: phosphopyruvate hydratase (EC 4.2.1.11). Genes: eno (E1202_03905, A0A4R5C240)
  (2R)-2-phosphoglycerate = phosphoenolpyruvate + H2O [RHEA:10164]
Step 5 of 5: pyruvate kinase (EC 2.7.1.40). Genes: pyk (E1202_22085, A0A4V2YWE6)
  pyruvate + ATP = phosphoenolpyruvate + ADP + H(+) [RHEA:18157]

Not placed at a step:
Other members. Genes: E1202_21300 (A0A4R5BKC4)
